# Butanoate metabolism - Marinobacter flavimaris
KEGG pathway mfli00650
Organism: Marinobacter flavimaris (Prokaryotes > Bacteria > other Gammaproteobacteria > Marinobacter)
Genes are placed on KEGG's reference pathway by orthology. The organism may not use every step.
Only part of this genome's gene assignments is listed here.
Class: Metabolism > Carbohydrate metabolism

[GABA (gamma-Aminobutyrate) shunt (module M00027, partly present)]
Step 1: L-Glutamate => 4-Aminobutanoate. L-Glutamate <=> 4-Aminobutanoate + CO2 (R00261, EC 4.1.1.15). Catalysed by glutamate decarboxylase: panP (ACGK9W_14780).
Step 2: 4-Aminobutanoate <=> Succinate semialdehyde. 4-Aminobutanoate + 2-Oxoglutarate <=> Succinate semialdehyde + L-Glutamate (R01648, EC 2.6.1.19). Catalysed by 4-aminobutyrate aminotransferase / (S)-3-amino-2-methylpropionate transaminase / 5-aminovalerate transaminase: gabT (ACGK9W_16730).
Step 3: Succinate semialdehyde => Succinate. Reaction R00713 or R00714.

[Further reactions]
- Acetyl-CoA <=> Acetoacetyl-CoA. 2 Acetyl-CoA <=> CoA + Acetoacetyl-CoA (R00238, EC 2.3.1.9). Catalysed by acetyl-CoA C-acetyltransferase: ACGK9W_10005.
- Succinate <=> Fumarate. Quinone + Succinate <=> Hydroquinone + Fumarate (R02164, EC 1.3.5.1). Catalysed by succinate dehydrogenase flavoprotein subunit: sdhA (ACGK9W_05140); succinate dehydrogenase cytochrome b subunit: sdhC (ACGK9W_05130); succinate dehydrogenase membrane anchor subunit: sdhD (ACGK9W_05135).
- Pyruvate => (S)-2-Acetolactate. (S)-2-Acetolactate + CO2 <=> 2 Pyruvate (R00226, EC 2.2.1.6). Catalysed by acetolactate synthase I/II/III large subunit: ACGK9W_02065, ilvG (ACGK9W_02320); acetolactate synthase I/III small subunit: ilvN (ACGK9W_21320); acetolactate synthase II small subunit: ACGK9W_02315.
- Pyruvate => Acetyl-CoA. 2 Reduced ferredoxin + Acetyl-CoA + CO2 + 2 H+ <=> 2 Oxidized ferredoxin + Pyruvate + CoA (R01196, EC 1.2.7.1). Catalysed by pyruvate-ferredoxin/flavodoxin oxidoreductase: nifJ (ACGK9W_15120).
- Crotonoyl-CoA <=> (S)-3-Hydroxybutanoyl-CoA. (S)-3-Hydroxybutanoyl-CoA <=> Crotonoyl-CoA + H2O (R03026, EC 4.2.1.17). Catalysed by 3-hydroxyacyl-CoA dehydrogenase / enoyl-CoA hydratase / 3-hydroxybutyryl-CoA epimerase / enoyl-CoA isomerase: fadB (ACGK9W_05105).
- (S)-3-Hydroxybutanoyl-CoA <=> Acetoacetyl-CoA. (S)-3-Hydroxybutanoyl-CoA + NAD+ <=> Acetoacetyl-CoA + NADH + H+ (R01975, EC 1.1.1.35). Catalysed by 3-hydroxyacyl-CoA dehydrogenase / enoyl-CoA hydratase / 3-hydroxybutyryl-CoA epimerase / enoyl-CoA isomerase: fadB.
- (S)-3-Hydroxybutanoyl-CoA <=> Acetoacetyl-CoA. (S)-3-Hydroxybutanoyl-CoA + NADP+ <=> Acetoacetyl-CoA + NADPH + H+ (R01976, EC 1.1.1.157). Catalysed by 3-hydroxybutyryl-CoA dehydrogenase: paaH (ACGK9W_11205).
- (S)-3-Hydroxybutanoyl-CoA <=> (R)-3-Hydroxybutanoyl-CoA (R03276, EC 5.1.2.3). Catalysed by 3-hydroxyacyl-CoA dehydrogenase / enoyl-CoA hydratase / 3-hydroxybutyryl-CoA epimerase / enoyl-CoA isomerase: fadB.
